A KEGG organism pathway
Organism: Methanobacterium formicicum BRM9 (Prokaryotes > Archaea > Methanobacteriota > Methanobacterium)
Genes are placed on KEGG's reference pathway by orthology. The organism may not use every step.

Reactions:
L-Aspartate => 4-Phospho-L-aspartate. ATP + L-Aspartate <=> ADP + 4-Phospho-L-aspartate (R00480, EC 2.7.2.4). Catalysed by aspartate kinase: ask (BRM9_1463).
Pyruvate + L-Aspartate 4-semialdehyde => (2S,4S)-4-Hydroxy-2,3,4,5-tetrahydrodipicolinate. L-Aspartate 4-semialdehyde + Pyruvate <=> (2S,4S)-4-Hydroxy-2,3,4,5-tetrahydrodipicolinate + H2O (R10147, EC 4.3.3.7). Catalysed by 4-hydroxy-tetrahydrodipicolinate synthase: dapA (BRM9_1462).
(2S,4S)-4-Hydroxy-2,3,4,5-tetrahydrodipicolinate => 2,3,4,5-Tetrahydrodipicolinate. 2,3,4,5-Tetrahydrodipicolinate + NAD+ + H2O <=> (2S,4S)-4-Hydroxy-2,3,4,5-tetrahydrodipicolinate + NADH + H+ (R04198, EC 1.17.1.8). Catalysed by 4-hydroxy-tetrahydrodipicolinate reductase: dapB2 (BRM9_1461), dapB1 (BRM9_0426).
(2S,4S)-4-Hydroxy-2,3,4,5-tetrahydrodipicolinate => 2,3,4,5-Tetrahydrodipicolinate. 2,3,4,5-Tetrahydrodipicolinate + NADP+ + H2O <=> (2S,4S)-4-Hydroxy-2,3,4,5-tetrahydrodipicolinate + NADPH + H+ (R04199, EC 1.17.1.8). Catalysed by 4-hydroxy-tetrahydrodipicolinate reductase: dapB2, dapB1.

Other genes on the map:
asd (BRM9_1460): aspartate-semialdehyde dehydrogenase Asd [K00133; EC 1.2.1.11]

Name of this pathway: Monobactam biosynthesis - Methanobacterium formicicum BRM9
KEGG pathway mfc00261
Class: Metabolism > Biosynthesis of other secondary metabolites
